(S)-allantoin degradation in Aedes albopictus

Class: Nitrogen metabolism. Proteins placed by automatic annotation (unreviewed entries).

Sub-pathway: allantoate from (S)-allantoin
Step 1 of 1: allantoinase (EC 3.5.2.5). Genes: A0A023EST7
  (S)-allantoin + H2O = allantoate + H(+) [RHEA:17029]
